Pathway: Nonribosomal peptide structures - Tsuneonella dongtanensis
KEGG pathway ado01054
Organism: Tsuneonella dongtanensis (Prokaryotes > Bacteria > Alphaproteobacteria > Tsuneonella)
The steps and any description are KEGG's general ones. This genome's genes are matched to them by orthology.
Class: Metabolism > Metabolism of terpenoids and polyketides

[Genes]
* racX (A6F68_01614): putative amino-acid racemase [K01779; EC 5.1.1.13]
